EMBL GEMs Spongiibacter tropicus DSM 19543: Cofactor and Prosthetic Group Biosynthesis
Organism: Spongiibacter tropicus DSM 19543
134 reactions and 129 genes.
The model file names no subsystems; reactions are grouped by the subsystem or pathway that their identifiers have in BiGG, VMH, KEGG or MetaCyc, so a group may be only a fragment of its pathway.

- Chorismate + L-Glutamine → 4-amino-4-deoxychorismate + L-Glutamate in the cytosol. 4-amino-4-deoxychorismate synthase (EC 2.6.1.85), encoded by pabB and G411_RS0111855.
- 4-amino-4-deoxychorismate → 4-Aminobenzoate + H+ + Pyruvate in the cytosol. 4-aminobenzoate synthase (EC 4.1.3.38), encoded by mltG or WP_084495179.1.
- 4-Aminobenzoate + 6-hydroxymethyl-dihydropterin pyrophosphate → Dihydropteroate + Diphosphate in the cytosol. Dihydropteroate synthase (EC 2.5.1.15), encoded by sul2.
- ATP + Dihydropteroate + L-Glutamate → ADP + 7,8-Dihydrofolate + H+ + Phosphate in the cytosol. Dihydrofolate synthase (EC 6.3.2.17), encoded by folC.
- 7,8-Dihydrofolate + H+ + NADPH ⇌ NADP+ + 5,6,7,8-Tetrahydrofolate in the cytosol. Dihydrofolate reductase (EC 1.5.1.3), encoded by G411_RS0107780.
- Glyceraldehyde 3-phosphate + H+ + Pyruvate → CO2 + 1-deoxy-D-xylulose 5-phosphate in the cytosol. 1-deoxy-D-xylulose 5-phosphate synthase (EC 2.2.1.7), encoded by dxs.
- 1-deoxy-D-xylulose 5-phosphate + H+ + NADPH → 2-C-methyl-D-erythritol 4-phosphate + NADP+ in the cytosol. 1-deoxy-D-xylulose reductoisomerase (EC 1.1.1.267), encoded by WP_028968087.1.
- 2-C-methyl-D-erythritol 4-phosphate + CTP + H+ → 4-(cytidine 5'-diphospho)-2-C-methyl-D-erythritol + Diphosphate in the cytosol. 2-C-methyl-D-erythritol 4-phosphate cytidylyltransferase (EC 2.7.7.60), encoded by WP_028968059.1.
- 4-(cytidine 5'-diphospho)-2-C-methyl-D-erythritol + ATP → 2-phospho-4-(cytidine 5'-diphospho)-2-C-methyl-D-erythritol + ADP + H+ in the cytosol. 4-(cytidine 5'-diphospho)-2-C-methyl-D-erythritol kinase (EC 2.7.1.148), encoded by ispE.
- 2-phospho-4-(cytidine 5'-diphospho)-2-C-methyl-D-erythritol → 2-C-methyl-D-erythritol 2,4-cyclodiphosphate + CMP in the cytosol. 2-C-methyl-D-erythritol 2,4-cyclodiphosphate synthase (EC 4.6.1.12), encoded by ispF.
- 1-deoxy-D-xylulose 5-phosphate + NAD+ + O-Phospho-4-hydroxy-L-threonine → CO2 + H+ + 2 H2O + NADH + Pyridoxine 5'-phosphate + Phosphate in the cytosol. Pyridoxine 5'-phosphate synthase, encoded by G411_RS0101635 and pdxA.
- O2 + Pyridoxine 5'-phosphate → Hydrogen peroxide + Pyridoxal 5'-phosphate in the cytosol. Pyridoxine 5'-phosphate oxidase (EC 1.4.3.5), encoded by WP_084495574.1.
- D-Alanine + Pyridoxal 5'-phosphate → Pyridoxamine 5'-phosphate + Pyruvate in the cytosol. D-alanine transaminase, encoded by glyA.
- H2O + O2 + Pyridoxamine 5'-phosphate → Hydrogen peroxide + Ammonium + Pyridoxal 5'-phosphate in the cytosol. Pyridoxamine 5'-phosphate oxidase (EC 1.4.3.5), no gene assigned.
- L-Alanine + Pyridoxal 5'-phosphate → Pyridoxamine 5'-phosphate + Pyruvate in the cytosol. Alanine transaminase, encoded by glyA.
- ATP + L-Cysteine + 1-deoxy-D-xylulose 5-phosphate + L-Tyrosine → 4-Methyl-5-(2-phosphoethyl)-thiazole + L-Alanine + AMP + CO2 + H+ + H2O + Diphosphate + 4-Hydroxy-benzyl alcohol in the cytosol. Thiazole phosphate synthesis, encoded by WP_022958672.1 or thiL or WP_037509004.1.
- 2-Methyl-4-amino-5-hydroxymethylpyrimidine diphosphate + 4-Methyl-5-(2-phosphoethyl)-thiazole + H+ → Diphosphate + Thiamin monophosphate in the cytosol. Thiamine-phosphate diphosphorylase (EC 2.5.1.3), encoded by thiD.
- ATP + Thiamin monophosphate → ADP + Thiamine diphosphate in the cytosol. Thiamine-phosphate kinase (EC 2.7.4.16), encoded by thiL or thiI.
- H2O + Thiamine diphosphate → H+ + Phosphate + Thiamin monophosphate in the cytosol. Thiamin pyrophosphatase (EC 3.6.1.15), encoded by G411_RS0100200.
- ATP + L-Cysteine + L-Glutamate → ADP + Gamma-L-Glutamyl-L-cysteine + H+ + Phosphate in the cytosol. Gamma-glutamylcysteine synthetase (EC 6.3.2.2), encoded by gshA.
- ATP + Gamma-L-Glutamyl-L-cysteine + Glycine → ADP + Reduced glutathione + H+ + Phosphate in the cytosol. Glutathione synthetase (EC 6.3.2.3), encoded by gshB.
- Formaldehyde + Reduced glutathione ⇌ Hydroxymethylglutathione in the cytosol. Formaldehyde glutathione ligase (spontaneous) (EC 4.4.1.22), spontaneous (no gene).
- Hydroxymethylglutathione + NAD+ ⇌ S-Formylglutathione + H+ + NADH in the cytosol. Formaldehyde dehydrogenase (EC 1.1.1, 1.1.1.284), encoded by G411_RS0110970.
- S-Formylglutathione + H2O → Formate + Reduced glutathione + H+ in the cytosol. S-Formylglutathione hydralase (EC 3.1.2.12), encoded by fghA.
- Oxidized glutathione + H+ + NADPH ⇌ 2 Reduced glutathione + NADP+ in the cytosol. Glutathione oxidoreductase (EC 1.8.1.7), encoded by gorA.
- ATP + L-Glutamate + TRNA (Glu) → AMP + L-Glutamyl-tRNA(Glu) + Diphosphate in the cytosol. Glutamyl-tRNA synthetase (EC 6.1.1.24), encoded by gluQRS or gltX.
- L-Glutamyl-tRNA(Glu) + H+ + NADPH → L-Glutamate 1-semialdehyde + NADP+ + TRNA (Glu) in the cytosol. Glutamyl-tRNA reductase (EC 1.2.1.70), encoded by hemA.
- L-Glutamate 1-semialdehyde ⇌ 5-Amino-4-oxopentanoate in the cytosol. Glutamate-1-semialdehyde aminotransferase (EC 5.4.3.8), encoded by hemL.
- 2 5-Amino-4-oxopentanoate → H+ + 2 H2O + Porphobilinogen in the cytosol. Porphobilinogen synthase (EC 4.2.1.24), encoded by hemB.
- H2O + 4 Porphobilinogen → Hydroxymethylbilane + 4 Ammonium in the cytosol. Hydroxymethylbilane synthase (EC 4.3.1.8), encoded by hemC.
- Hydroxymethylbilane → H2O + Uroporphyrinogen III in the cytosol. Uroporphyrinogen-III synthase (EC 4.2.1.75), encoded by WP_084495381.1.
- 2 S-Adenosyl-L-methionine + Uroporphyrinogen III → 2 S-Adenosyl-L-homocysteine + Dihydrosirohydrochlorin + H+ in the cytosol. Uroporphyrinogen methyltransferase (EC 2.1.1.107), encoded by cysG or WP_028968541.1 or WP_084495382.1.
- Dihydrosirohydrochlorin + NAD+ → H+ + NADH + Sirohydrochlorin in the cytosol. Sirohydrochlorin dehydrogenase (NAD) (EC 1.3.1.76), encoded by cysG or WP_028968541.1.
- Fe2+ + Sirohydrochlorin → 3 H+ + Siroheme in the cytosol. Sirohydrochlorin ferrochelatase (EC 4.99.1.4), encoded by cysG or WP_028968541.1.
- 4 H+ + Uroporphyrinogen III → 4 CO2 + Coproporphyrinogen III in the cytosol. Uroporphyrinogen decarboxylase (uroporphyrinogen III) (EC 4.1.1.37), encoded by hemE.
- Coproporphyrinogen III + 2 H+ + O2 → 2 CO2 + 2 H2O + Protoporphyrinogen IX in the cytosol. Coproporphyrinogen oxidase (O2 required) (EC 1.3.3.3), encoded by hemF.
- 1.5 O2 + Protoporphyrinogen IX → 3 H2O + Protoporphyrin in the cytosol. Protoporphyrinogen oxidase (aerobic) (EC 1.3.3.4), encoded by hemJ or prmC.
- Fe2+ + Protoporphyrin → 2 H+ + Protoheme in the cytosol. Ferrochelatase (EC 4.99.1.1), encoded by hemH.
- Farnesyl diphosphate + H2O + Protoheme → Heme O + Diphosphate in the cytosol. Heme O synthase (EC 2.5.1.-), encoded by cyoE.
- 2 S-Adenosyl-L-methionine + Coproporphyrinogen III → 2 CO2 + 2 5'-Deoxyadenosine + 2 L-Methionine + Protoporphyrinogen IX in the cytosol. Oxygen Independent coproporphyrinogen-III oxidase (EC 1.3.99.22), encoded by hemN or hemW.
- 5'-Deoxyadenosine + H2O → 5'-deoxyribose + Adenine in the cytosol. 5'-deoxyadenosine nuclosidase, no gene assigned.
- L-Glutamate + 2-Oxo-3-hydroxy-4-phosphobutanoate ⇌ 2-Oxoglutarate + O-Phospho-4-hydroxy-L-threonine in the cytosol. O-Phospho-4-hydroxy-L-threonine:2-oxoglutarate aminotransferase (EC 2.6.1.52), encoded by serC.
- H2O + O-Phospho-4-hydroxy-L-threonine → 4-Hydroxy-L-threonine + Phosphate in the cytosol. 4-Hydroxy-L-threonine synthase (EC 4.2.3.1), encoded by thrC.
- 2-Demethylmenaquinol 8 + S-Adenosyl-L-methionine → S-Adenosyl-L-homocysteine + H+ + Menaquinol 8 in the cytosol. S-adenosylmethione:2-demthylmenaquinole methyltransferase (menaquinone 8) (EC 2.1.1.163), encoded by ubiE or G411_RS0109570.
- 5-amino-1-(5-phospho-D-ribosyl)imidazole + H2O → 4-Amino-2-methyl-5-phosphomethylpyrimidine + 2 Formate + 4 H+ in the cytosol. 4-amino-2-methyl-5-phosphomethylpyrimidine synthetase, encoded by thiC.
- 4-Amino-2-methyl-5-phosphomethylpyrimidine + ATP → 2-Methyl-4-amino-5-hydroxymethylpyrimidine diphosphate + ADP in the cytosol. Phosphomethylpyrimidine kinase (EC 2.7.4.7), no gene assigned.
- 2-Methyl-4-amino-5-hydroxymethylpyrimidine diphosphate + H2O → 4-Amino-2-methyl-5-phosphomethylpyrimidine + H+ + Phosphate in the cytosol. 2-Methyl-4-amino-5-hydroxymethylpyrimidine diphosphatase, encoded by G411_RS0100200.
- 5-amino-1-(5-phospho-D-ribosyl)imidazole + H2O + NAD+ → 4-Amino-2-methyl-5-phosphomethylpyrimidine + 2 Formate + 3 H+ + NADH in the cytosol. 4-amino-2-methyl-5-phosphomethylpyrimidine synthetase, encoded by thiC.
- 5-Amino-6-(5'-phosphoribosylamino)uracil + H+ + NADPH → 5-Amino-6-(5'-phosphoribitylamino)uracil + NADP+ in the cytosol. 5-amino-6-(5-phosphoribosylamino)uracil reductase (EC 1.1.1.193), encoded by ribD.
- 5-Amino-6-(5'-phosphoribitylamino)uracil + H2O → 4-(1-D-Ribitylamino)-5-aminouracil + Phosphate in the cytosol. Pyrimidine phosphatase (EC 3.1.3.-), encoded by aceK.
- 4-(1-D-Ribitylamino)-5-aminouracil + 3,4-dihydroxy-2-butanone 4-phosphate → 6,7-Dimethyl-8-(1-D-ribityl)lumazine + 2 H2O + Phosphate in the cytosol. Riboflavin synthase (EC 2.5.1.78), encoded by ribH or G411_RS0110660.
- 2 6,7-Dimethyl-8-(1-D-ribityl)lumazine → 4-(1-D-Ribitylamino)-5-aminouracil + Riboflavin in the cytosol. Riboflavin synthase (EC 2.5.1.9), encoded by G411_RS0108075.
- ATP + Riboflavin → ADP + FMN + H+ in the cytosol. Riboflavin kinase (EC 2.7.1.26), encoded by WP_022959514.1.
- ATP + FMN + H+ → FAD + Diphosphate in the cytosol. FMN adenylyltransferase (EC 2.7.7.2), encoded by WP_022959514.1.
- FMN + H+ + NADH → Reduced FMN + NAD+ in the cytosol. FMN reductase (EC 1.5.1.42), encoded by G411_RS0114185.
- L-Aspartate + H+ → Beta-Alanine + CO2 in the cytosol. Aspartate 1-decarboxylase (EC 4.1.1.15), encoded by panD.
- Beta-Alanine + ATP + (R)-Pantoate → AMP + H+ + (R)-Pantothenate + Diphosphate in the cytosol. Pantothenate synthase (EC 6.3.2.1), encoded by panC.
- ATP + (R)-Pantothenate → D-4'-Phosphopantothenate + ADP + H+ in the cytosol. Pantothenate kinase (EC 2.7.1.33), encoded by G411_RS21695.
- L-Aspartate + Ubiquinone-8 → H+ + Iminoaspartate + Ubiquinol-8 in the cytosol. L-aspartate oxidase, encoded by nadB or G411_RS0116205.
- Dihydroxyacetone phosphate + Iminoaspartate → 2 H2O + Phosphate + Quinolinate in the cytosol. Quinolinate synthase (EC 2.5.1.72), encoded by WP_028968106.1.
- 2 H+ + 5-Phospho-alpha-D-ribose 1-diphosphate + Quinolinate → CO2 + Nicotinate D-ribonucleotide + Diphosphate in the cytosol. Nicotinate-nucleotide diphosphorylase (carboxylating) (EC 2.4.2.19), encoded by nadC.
- L-Aspartate + Fumarate → H+ + Iminoaspartate + Succinate in the cytosol. L-aspartate oxidase (EC 1.5.99), encoded by G411_RS20160 or nadB or G411_RS0116205.
- L-Aspartate + O2 → H+ + Hydrogen peroxide + Iminoaspartate in the cytosol. L-aspartate oxidase (EC 1.4.3.16), encoded by nadB or G411_RS0116205.
- L-Cysteine + Dethiobiotin → L-Alanine + Biotin + 2 H+ in the cytosol. Biotin synthase (ala-L producing), encoded by WP_022958405.1.
- Dethiobiotin + 2 Sulfur ⇌ Biotin + Hydrogen sulfide in the cytosol. Biotin synthase (EC 2.8.1.6), no gene assigned.
- S-Adenosyl-L-methionine + Dethiobiotin + Sulfur → Biotin + 5'-Deoxyadenosine + H+ + L-Methionine in the cytosol. Biotin synthase (EC 2.8.1.6), encoded by WP_022958405.1.
- ATP + Cobinamide + H+ ⇌ Adenosyl cobinamide + Inorganic triphosphate in the cytosol. Cobinamide adenyltransferase (EC 2.5.1.17), encoded by cobO.
- ATP + Cob(I)alamin + H+ ⇌ Adenosylcobalamin + Inorganic triphosphate in the cytosol. Cob(I)alamin adenosyltransferase (EC 2.5.1.17), encoded by cobO.
- ATP + Cobinamide + H2O → Adenosyl cobinamide + Phosphate + Diphosphate in the cytosol. Cobinamide adenyltransferase, encoded by cobO.
- ATP + Cob(I)alamin + H2O → Adenosylcobalamin + Phosphate + Diphosphate in the cytosol. Cob(I)alamin adenosyltransferase (EC 2.5.1.17), encoded by cobO.
- Chorismate → 4-Hydroxybenzoate + Pyruvate in the cytosol. Chorismate pyruvate lyase (EC 4.1.3.40), encoded by G411_RS19985.
- 4-Hydroxybenzoate + All-trans-Octaprenyl diphosphate → 3-Octaprenyl-4-hydroxybenzoate + Diphosphate in the cytosol. Hydroxybenzoate octaprenyltransferase (EC 2.5.1.39), encoded by ubiA.
- 3-Octaprenyl-4-hydroxybenzoate + H+ → 2-Octaprenylphenol + CO2 in the cytosol. Octaprenyl-hydroxybenzoate decarboxylase (EC 4.1.1.98), encoded by ubiD.
- 2-Octaprenylphenol + 0.5 O2 → 2-Octaprenyl-6-hydroxyphenol in the cytosol. 2-Octaprenylphenol hydroxylase, encoded by ubiB.
- GTP + H2O → Cyclic pyranopterin monophosphate + Diphosphate in the cytosol. Cyclic pyranopterin monophosphate synthase (EC 4.1.99.18), encoded by moaC and WP_028968268.1.
- Cyclic pyranopterin monophosphate + Cu2+ + 2 MoaD Protein with thiocarboxylate → 5 H+ + 2 MoaD Protein with carboxylate + Molybdopterin in the cytosol. Molybdopterin synthase, encoded by moaD and WP_028968002.1.
- ATP + H+ + MoaD Protein with carboxylate → MoaD Protein with bound AMP + Diphosphate in the cytosol. Molybdopterin synthase sulfurylase, encoded by WP_084495516.1.
- IscS with bound sulfur + MoaD Protein with bound AMP + NADH → AMP + IscS sulfur acceptor protein + MoaD Protein with thiocarboxylate + NAD+ in the cytosol. MoaD sulfuration (nadh, assumed), encoded by moaD and G411_RS0102730.
- L-Cysteine + IscS sulfur acceptor protein → L-Alanine + IscS with bound sulfur in the cytosol. ISC Cysteine desulfuration, encoded by G411_RS0102730.
- [2Fe-1S] desulfurated iron-sulfur cluster + IscS with bound sulfur + IscU scaffold protein → 4 H+ + IscS sulfur acceptor protein + IscU with bound [2Fe-2S] cluster in the cytosol. ISC [2Fe-2S] regeneration, encoded by iscU and G411_RS0102730.
- FADH2 + 2 Fe2+ + 2 IscS with bound sulfur + IscU with bound [2Fe-2S] cluster → FAD + 6 H+ + 2 IscS sulfur acceptor protein + IscU with two bound [2Fe-2S] clusters in the cytosol. ISC [2Fe-2S] Synthesis II, encoded by iscU and G411_RS0102730 and WP_084495380.1.
- FADH2 + 2 H+ + IscU with two bound [2Fe-2S] clusters → FAD + IscU with bound [4Fe-4S] cluster in the cytosol. ISC [4Fe-4S] Reduction, encoded by iscU.
- 4 H+ + IscU with bound [4Fe-4S] cluster → [4Fe-4S] iron-sulfur cluster + IscU scaffold protein in the cytosol. ISC [4Fe-4S] Transfer, encoded by iscU and WP_028968081.1.
- [4Fe-4S] iron-sulfur cluster + 2 S-Adenosyl-L-methionine + H+ + NAD+ + Octanoate (protein bound) → [2Fe-2S] iron-sulfur cluster + 2 5'-Deoxyadenosine + 2 Fe2+ + Lipoate (protein bound) + 2 L-Methionine + NADH in the cytosol. Lipoate synthase, encoded by lipA.
- [2Fe-2S] iron-sulfur cluster + S-Adenosyl-L-methionine + Dethiobiotin → [2Fe-1S] desulfurated iron-sulfur cluster + Biotin + 5'-Deoxyadenosine + H+ + L-Methionine in the cytosol. Biotin synthase, encoded by WP_022958405.1.
- 4 H+ + IscU with bound [2Fe-2S] cluster → [2Fe-2S] iron-sulfur cluster + IscU scaffold protein in the cytosol. ISC [2Fe-2S] Transfer, encoded by iscU and WP_028968081.1.
- ATP + H+ + Molybdopterin → Adenylated molybdopterin + Diphosphate in the cytosol. Molybdopterin adenylyltransferase (EC 2.7.7.75), encoded by moaB.
- Molybdenum cofactor + Adenylated molybdopterin → AMP + Bis-molybdenum cofactor + Cu2+ in the cytosol. Bis-molybdenum cofactor synthase, encoded by G411_RS0117795.
- Bis-molybdenum cofactor + GTP + H+ → Bis-molybdopterin mono-guanine dinucleotide + Diphosphate in the cytosol. Bis-molybdopterin guanine dinucleotide synthase (single GDP), encoded by mobA.
- Bis-molybdopterin mono-guanine dinucleotide + GTP + H+ → Bis-molybdopterin guanine dinucleotide + Diphosphate in the cytosol. Bis-molybdopterin guanine dinucleotide synthase, encoded by mobA.
- 2 H+ + Molybdate + Adenylated molybdopterin → AMP + Cu2+ + H2O + Molybdenum cofactor in the cytosol. Molybdenum cofactor synthase, encoded by G411_RS0117795.
- D-Ribulose 5-phosphate → 3,4-dihydroxy-2-butanone 4-phosphate + Formate + H+ in the cytosol. 3,4-Dihydroxy-2-butanone-4-phosphate synthase (EC 4.1.99.12), encoded by ribBA.
- H+ + 1-hydroxy-2-methyl-2-(E)-butenyl 4-diphosphate + NADH → Dimethylallyl diphosphate + H2O + NAD+ in the cytosol. 1-hydroxy-2-methyl-2-(E)-butenyl 4-diphosphate reductase (dmpp) (EC 1.17.1.2), encoded by rpsA.
- Dimethylallyl diphosphate + Isopentenyl diphosphate → Geranyl diphosphate + Diphosphate in the cytosol. Dimethylallyltranstransferase (EC 2.5.1.1), encoded by G411_RS0107985.
- Geranyl diphosphate + Isopentenyl diphosphate → Farnesyl diphosphate + Diphosphate in the cytosol. Geranyltranstransferase (EC 2.5.1.10), encoded by G411_RS0107985.
- Farnesyl diphosphate + 5 Isopentenyl diphosphate → All-trans-Octaprenyl diphosphate + 5 Diphosphate in the cytosol. Octaprenyl pyrophosphate synthase (EC 2.5.1.90), encoded by WP_084495686.1.
- 1,4-Dihydroxy-2-naphthoate + All-trans-Octaprenyl diphosphate → 2-Demethylmenaquinone 8 + CO2 + H+ + Diphosphate in the cytosol. 1,4-dihydroxy-2-naphthoate octaprenyltransferase, no gene assigned.
- 2-Demethylmenaquinone 8 + S-Adenosyl-L-methionine → S-Adenosyl-L-homocysteine + H+ + Menaquinone 8 in the cytosol. S-adenosylmethione:2-demethylmenaquinone methyltransferase, encoded by ubiE or rraA.
- L-Aspartate + Menaquinone 8 → H+ + Iminoaspartate + Menaquinol 8 in the cytosol. L-aspartate oxidase, encoded by nadB or G411_RS0116205.
- Farnesyl diphosphate + 8 Isopentenyl diphosphate → 8 Diphosphate + Undecaprenyl diphosphate in the cytosol. Undecaprenyl diphosphate synthase (EC 2.5.1, 2.5.1.31, 2.5.1.), encoded by uppS.
- D-Erythrose 4-phosphate + H2O + NAD+ ⇌ 4-Phospho-D-erythronate + 2 H+ + NADH in the cytosol. Erythrose 4-phosphate dehydrogenase (EC 1.2.1.72), encoded by G411_RS0110845.
- 4-Phospho-D-erythronate + NAD+ ⇌ H+ + NADH + 2-Oxo-3-hydroxy-4-phosphobutanoate in the cytosol. Erythronate 4-phosphate (4per) dehydrogenase (EC 1.1.1.290), encoded by G411_RS18880.
- FAD + H+ + NADH → FADH2 + NAD+ in the cytosol. FAD reductase (EC 1.5.1.45), encoded by WP_004350836.1.
- GTP + H2O → 2-Amino-4-hydroxy-6-(erythro-1,2,3-trihydroxypropyl)dihydropteridine triphosphate + Formate + H+ in the cytosol. GTP cyclohydrolase I (EC 3.5.4.16), encoded by folE or folE.
- 2-Amino-4-hydroxy-6-(erythro-1,2,3-trihydroxypropyl)dihydropteridine triphosphate + H2O → Dihydroneopterin monophosphate + H+ + Diphosphate in the cytosol. Dihydroneopterin triphosphate pyrophosphatase (EC 3.6.1.67), encoded by G411_RS0104675 or rppH or recQ or G411_RS0117235 or mutT.
- Dihydroneopterin monophosphate + H2O → Dihydroneopterin + Phosphate in the cytosol. Dihydroneopterin monophosphate dephosphorylase (EC 3.6.1.-), encoded by G411_RS0100045 or G411_RS0104675 or rppH or recQ.
- Dihydroneopterin ⇌ 6-hydroxymethyl dihydropterin + Glycolaldehyde in the cytosol. Dihydroneopterin aldolase reversible (EC 4.1.2.25), no gene assigned.
- 6-hydroxymethyl dihydropterin + ATP → 6-hydroxymethyl-dihydropterin pyrophosphate + AMP + H+ in the cytosol. 6-hydroxymethyl-dihydropterin pyrophosphokinase (EC 2.7.6.3), encoded by folK.
- ATP + GTP → AMP + Guanosine 3'-diphosphate 5'-triphosphate + H+ in the cytosol. GTP diphosphokinase (EC 2.7.6.5), encoded by relA.
- Guanosine 3'-diphosphate 5'-triphosphate + H2O → H+ + Phosphate + Guanosine 3',5'-bis(diphosphate) in the cytosol. Guanosine-5'-triphosphate,3'-diphosphate diphosphatase (EC 3.6.1.40), encoded by ppx.
- H2O + Guanosine 3',5'-bis(diphosphate) → GDP + Diphosphate in the cytosol. Guanosine-3',5'-bis(diphosphate) 3'-diphosphatase (EC 3.1.7.2), encoded by spoT.
- 4-Amino-5-hydroxymethyl-2-methylpyrimidine + ATP → 4-Amino-2-methyl-5-phosphomethylpyrimidine + ADP + H+ in the cytosol. Hydroxymethylpyrimidine kinase (ATP) (EC 2.7.1.49), encoded by WP_028968417.1.
- Chorismate ⇌ Isochorismate in the cytosol. Isochorismate synthase (EC 5.4.4.2), no gene assigned.
- H2O + Isochorismate → 2,3-Dihydro-2,3-dihydroxybenzoate + Pyruvate in the cytosol. Isochorismatase (EC 3.3.2.1), no gene assigned.
- 2,3-Dihydro-2,3-dihydroxybenzoate + NAD+ ⇌ 2,3-Dihydroxybenzoate + H+ + NADH in the cytosol. 2,3-dihydro-2,3-dihydroxybenzoate dehydrogenase (EC 1.3.1.28), encoded by G411_RS0103050 or WP_084495261.1.
- 2,3-Dihydroxybenzoate + ATP + H+ → (2,3-Dihydroxybenzoyl)adenylate + Diphosphate in the cytosol. 2,3-dihydroxybenzoate adenylate synthase (EC 2.7.7.58), encoded by G411_RS0103500.
- 3 (2,3-Dihydroxybenzoyl)adenylate + 3 L-seryl-AMP → 6 AMP + Enterochelin + 9 H+ in the cytosol. Enterochelin synthase, encoded by G411_RS19365 or G411_RS21365.
- H+ + 1-hydroxy-2-methyl-2-(E)-butenyl 4-diphosphate + NADH → H2O + Isopentenyl diphosphate + NAD+ in the cytosol. 1-hydroxy-2-methyl-2-(E)-butenyl 4-diphosphate reductase (ipdp) (EC 1.17.1.2), encoded by rpsA or ispH.
- H+ + Octanoyl-ACP (n-C8:0ACP) → Acyl carrier protein + Octanoate (protein bound) in the cytosol. Lipoyl(octanoyl) transferase, encoded by lipB.
- 3-Methyl-2-oxobutanoate + H2O + 5,10-Methylenetetrahydrofolate → 2-Dehydropantoate + 5,6,7,8-Tetrahydrofolate in the cytosol. 3-methyl-2-oxobutanoate hydroxymethyltransferase (EC 2.1.2.11), encoded by panB or panB.
- 2-Dehydropantoate + H+ + NADPH → NADP+ + (R)-Pantoate in the cytosol. 2-dehydropantoate 2-reductase (EC 1.1.1.169), encoded by WP_022957924.1 or G411_RS0111180 or ilvC or G411_RS0112405.
- H2O + NAD+ → AMP + 2 H+ + NMN in the cytosol. NAD diphosphatase (EC 3.6.1.9), encoded by ligA.
- ATP + H+ + NMN → NAD+ + Diphosphate in the cytosol. Nicotinamide-nucleotide adenylyltransferase (EC 2.7.7.18), encoded by G411_RS0100045.
- ATP + NAD+ → ADP + H+ + NADP+ in the cytosol. NAD kinase (EC 2.7.1.23), encoded by G411_RS0113685.
- H2O + NAD+ → ADPribose + H+ + Nicotinamide in the cytosol. NAD nucleosidase (EC 3.5.1.-), no gene assigned.
- H2O + Nicotinamide → Nicotinate + Ammonium in the cytosol. Nicotinamidase (EC 3.5.1.19), encoded by G411_RS0115645.
- ATP + Deamino-NAD+ + Ammonium → AMP + H+ + NAD+ + Diphosphate in the cytosol. NAD synthase (nh3) (EC 6.3.1.5), encoded by G411_RS0112195.
- H2O + NMN → Phosphate + N Ribosylnicotinamide C11H15N2O5 in the extracellular space. Nmn hydrolysis (EC 3.1.3.5), encoded by queD.
- O-Succinylbenzoyl-CoA → CoA + 1,4-Dihydroxy-2-naphthoate in the cytosol. Naphthoate synthase (EC 4.1.3.36), encoded by G411_RS0111755.
- N-((R)-4-Phosphopantothenoyl)-L-cysteine + H+ → CO2 + Pantetheine 4'-phosphate in the cytosol. Phosphopantothenoylcysteine decarboxylase (EC 4.1.1.36), encoded by coaBC.
- ATP + H+ + Pantetheine 4'-phosphate → Dephospho-CoA + Diphosphate in the cytosol. Pantetheine-phosphate adenylyltransferase (EC 2.7.7.3), encoded by coaD.
- ATP + Dephospho-CoA → ADP + CoA + H+ in the cytosol. Dephospho-CoA kinase (EC 2.7.1.24), encoded by coaE.
- ATP + N Ribosylnicotinamide C11H15N2O5 → ADP + H+ + NMN in the cytosol. Ribosylnicotinamide kinase (EC 2.7.1.22), encoded by G411_RS0107540.
- ATP + H+ + L-Serine ⇌ Diphosphate + L-seryl-AMP in the cytosol. (L-seryl)adenylate synthase, encoded by G411_RS19370 or WP_084495245.1.